External stimuli response > pathogen > defense mechanisms > systemic acquired resistance (SAR) > pipecolic acid metabolism > pipecolate N-hydroxylase (FMO1)
Eragrostis curvula, MapMan bin assignment (PLAZA 5.0)

Identifier: 26.9.3.1.5.3
Parent bin: External stimuli response > pathogen > defense mechanisms > systemic acquired resistance (SAR) > pipecolic acid metabolism

Genes assigned to this bin (1):
- EJB05_07819
